NAD(+) biosynthesis in Streptomyces toyocaensis

Class: Cofactor biosynthesis. Proteins placed by automatic annotation (unreviewed entries).

Sub-pathway: iminoaspartate from L-aspartate (oxidase route)
Step 1 of 1: L-aspartate oxidase (EC 1.4.3.16). Genes: BU52_29120 (A0A081XJE5)
  L-aspartate + O2 = iminosuccinate + H2O2 [RHEA:25876]

Sub-pathway: nicotinate D-ribonucleotide from nicotinate
Step 1 of 1: nicotinate phosphoribosyltransferase (EC 6.3.4.21). Genes: BU52_11255 (A0A081XUD5), BU52_03375 (A0A081XZY2)
  5-phospho-alpha-D-ribose 1-diphosphate + nicotinate + ATP + H2O = nicotinate beta-D-ribonucleotide + ADP + phosphate + diphosphate [RHEA:36163]

Sub-pathway: quinolinate from L-kynurenine
Step 2 of 3: kynureninase (EC 3.7.1.3). Genes: kynU (BU52_14770, A0A081XS06)
  L-kynurenine + H2O = anthranilate + L-alanine + H(+) [RHEA:16813]
  3-hydroxy-L-kynurenine + H2O = 3-hydroxyanthranilate + L-alanine + H(+) [RHEA:25143]

Sub-pathway: quinolinate from iminoaspartate
Step 1 of 1: quinolinate synthase (EC 2.5.1.72). Genes: nadA (BU52_09745, A0A081XUQ8)
  iminosuccinate + dihydroxyacetone phosphate = quinolinate + phosphate + 2 H2O + H(+) [RHEA:25888]

Sub-pathway: nicotinate D-ribonucleotide from quinolinate
Step 1 of 1: nicotinate-nucleotide diphosphorylase (carboxylating) (EC 2.4.2.19). Genes: BU52_29125 (A0A081XJE6)
  nicotinate beta-D-ribonucleotide + CO2 + diphosphate = quinolinate + 5-phospho-alpha-D-ribose 1-diphosphate + 2 H(+) [RHEA:12733]

Sub-pathway: deamido-NAD(+) from nicotinate D-ribonucleotide
Step 1 of 1: nicotinate-nucleotide adenylyltransferase (EC 2.7.7.18). Genes: nadD (BU52_19225, A0A081XQ30)
  nicotinate beta-D-ribonucleotide + ATP + H(+) = deamido-NAD(+) + diphosphate [RHEA:22860]

Sub-pathway: NAD(+) from deamido-NAD(+) (L-Gln route)
Step 1 of 1: NAD(+) synthase (glutamine-hydrolyzing) (EC 6.3.5.1). Genes: nadE (BU52_10215, A0A081XUZ7)
  deamido-NAD(+) + L-glutamine + ATP + H2O = L-glutamate + AMP + diphosphate + NAD(+) + H(+) [RHEA:24384]

Sub-pathway: NAD(+) from deamido-NAD(+) (ammonia route)
Step 1 of 1: NAD(+) synthase (EC 6.3.1.5). Genes: nadE (BU52_16455, A0A081XR37)
  deamido-NAD(+) + NH4(+) + ATP = AMP + diphosphate + NAD(+) + H(+) [RHEA:21188]
